# Protein modification > phosphorylation > protein kinase (CDC7)

Organism: Aquilegia oxysepala
Source: MapMan bin assignment (PLAZA 5.0)

Genes assigned to this bin (1):
- Aqoxy3G02685

Identifier: 18.4.10
Parent bin: Protein modification > phosphorylation
